One subsystem of EMBL GEMs Chitinimonas koreensis DSM 17726, a genome-scale metabolic model of Chitinimonas koreensis DSM 17726: 181 reactions and 24 genes (part 2 of 2).
The model file names no subsystems; reactions are grouped by the subsystem or pathway that their identifiers have in BiGG, VMH, KEGG or MetaCyc, so a group may be only a fragment of its pathway.

96. Glycerol-3-phosphate acyltransferase (C16:1), EC 2.3.1.15
   Glycerol 3-phosphate + Cis-hexadec-9-enoyl-[acyl-carrier protein] (n-C16:1) => 1-hexadec-9-enoyl-sn-glycerol 3-phosphate + Acyl carrier protein  (cytosol)
   Genes: WP_051319190.1 or WP_084300107.1

97. Glycerol-3-phosphate acyltransferase (C18:0), EC 2.3.1.15
   Glycerol 3-phosphate + Octadecanoyl-ACP (n-C18:0ACP) => 1-octadecanoyl-sn-glycerol 3-phosphate + Acyl carrier protein  (cytosol)
   Genes: WP_051319190.1 or WP_084300107.1

98. Glycerol-3-phosphate acyltransferase (C18:1), EC 2.3.1.15
   Glycerol 3-phosphate + Cis-octadec-11-enoyl-[acyl-carrier protein] (n-C18:1) => 1-octadec-11-enoyl-sn-glycerol 3-phosphate + Acyl carrier protein  (cytosol)
   Genes: WP_051319190.1 or WP_084300107.1

99. Glycerol-3-phosphate dehydrogenase (NAD), EC 1.1.1.94
   Glycerol 3-phosphate + NAD+ <=> Dihydroxyacetone phosphate + H+ + NADH  (cytosol)
   Genes: WP_028446012.1 or WP_051319373.1

100. Glycerol-3-phosphate dehydrogenase (NADP), EC 1.1.1.94
   Dihydroxyacetone phosphate + H+ + NADPH => Glycerol 3-phosphate + NADP+  (cytosol)
   Genes: WP_028446012.1

101. Glycerol 3 phosphate dehydrogenase  menaquinone 7
   Glycerol 3-phosphate + Menaquinone 7 => Dihydroxyacetone phosphate + Menaquinol 7  (cytosol)
   Genes: WP_051319373.1

102. Lysophospholipase L2 (2-acylglycerophosphotidate, n-C14:0), EC 3.1.1.5
   2-tetradecanoyl-sn-glycerol 3-phosphate + H2O => Glycerol 3-phosphate + 2 H+ + Tetradecanoate (n-C14:0)  (cytosol)

103. Lysophospholipase L2 (2-acylglycerophosphotidate, n-C14:1), EC 3.1.1.5
   2-tetradec-7-enoyl-sn-glycerol 3-phosphate + H2O => Glycerol 3-phosphate + 2 H+ + Tetradecenoate (n-C14:1)  (cytosol)

104. Lysophospholipase L2 (2-acylglycerophosphotidate, n-C16:0), EC 3.1.1.5
   2-hexadecanoyl-sn-glycerol 3-phosphate + H2O => Glycerol 3-phosphate + 2 H+ + Hexadecanoate (n-C16:0)  (cytosol)

105. Lysophospholipase L2 (2-acylglycerophosphotidate, n-C16:1)
   2-hexadec-9-enoyl-sn-glycerol 3-phosphate + H2O => Glycerol 3-phosphate + 2 H+ + Hexadecenoate (n-C16:1)  (cytosol)

106. Lysophospholipase L2 (2-acylglycerophosphotidate, n-C18:0), EC 3.1.1.5
   2-octadecanoyl-sn-glycerol 3-phosphate + H2O => Glycerol 3-phosphate + 2 H+ + Octadecanoate (n-C18:0)  (cytosol)

107. Lysophospholipase L2 (2-acylglycerophosphotidate, n-C18:1)
   2-octadec-11-enoyl-sn-glycerol 3-phosphate + H2O => Glycerol 3-phosphate + 2 H+ + Octadecenoate (n-C18:1)  (cytosol)

108. Lysophospholipase L2 (2-acylglycerophosphoethanolamine, n-C16:0), EC 3.1.1.5
   2-Acyl-sn-glycero-3-phosphoethanolamine (n-C16:0) + H2O => Sn-Glycero-3-phosphoethanolamine + H+ + Hexadecanoate (n-C16:0)  (cytosol)
   Genes: WP_028447378.1

109. Glycerophosphodiester phosphodiesterase (Glycerophosphoethanolamine), EC 3.1.4.46
   Sn-Glycero-3-phosphoethanolamine + H2O => Ethanolamine + Glycerol 3-phosphate + H+  (cytosol)
   Genes: WP_028446173.1

110. Lysophospholipase L2 (2-acylglycerophosphoethanolamine, n-C18:0), EC 3.1.1.5
   2-Acyl-sn-glycero-3-phosphoethanolamine (n-C18:0) + H2O => Sn-Glycero-3-phosphoethanolamine + H+ + Octadecanoate (n-C18:0)  (cytosol)
   Genes: WP_028447378.1

111. Phosphatidylglycerol phosphate phosphatase (periplasm, n-C14:0), EC 3.1.3.27
   H2O + Phosphatidylglycerophosphate (didodecanoyl, n-C12:0) => Phosphatidylglycerol (didodecanoyl, n-C12:0) + Phosphate  (periplasm)
   Genes: WP_028444574.1

112. Phospholipase A1 (phosphatidylglycerol, n-C12:0) (periplasm)
   H2O + Phosphatidylglycerol (didodecanoyl, n-C12:0) => 2-Acyl-sn-glycero-3-phosphoglycerol (n-C12:0) + Dodecanoate (n-C12:0) + H+  (periplasm)
   Genes: WP_034605868.1

113. Phospholipase A2 (phosphatidylglycerol, n-C12:0) (periplasm)
   H2O + Phosphatidylglycerol (didodecanoyl, n-C12:0) => 1-Acyl-sn-glycero-3-phosphoglycerol (n-C12:0) + Dodecanoate (n-C12:0) + H+  (periplasm)
   Genes: WP_034605868.1

114. Lysophospholipase L1 (2-acylglycerophosphoglycerol, n-C12:0) (periplasm)
   1-Acyl-sn-glycero-3-phosphoglycerol (n-C12:0) + H2O => Dodecanoate (n-C12:0) + Glycerophosphoglycerol + H+  (periplasm)
   Genes: WP_028444924.1 or WP_028446753.1

115. Glycerophosphodiester phosphodiesterase (Glycerophosphoglycerol), EC 3.1.4.46
   Glycerophosphoglycerol + H2O => Glycerol + Glycerol 3-phosphate + H+  (periplasm)

116. Phosphatidylglycerol phosphate phosphatase (periplasm, n-C14:0)
   H2O + Phosphatidylglycerophosphate (ditetradecanoyl, n-C14:0) => Phosphatidylglycerol (ditetradecanoyl, n-C14:0) + Phosphate  (periplasm)
   Genes: WP_028444574.1

117. Phospholipase A1 (phosphatidylglycerol, n-C14:0) (periplasm)
   H2O + Phosphatidylglycerol (ditetradecanoyl, n-C14:0) => 2-Acyl-sn-glycero-3-phosphoglycerol (n-C14:0) + H+ + Tetradecanoate (n-C14:0)  (periplasm)
   Genes: WP_034605868.1

118. Phospholipase A2 (phosphatidylglycerol, n-C14:0) (periplasm)
   H2O + Phosphatidylglycerol (ditetradecanoyl, n-C14:0) => 1-Acyl-sn-glycero-3-phosphoglycerol (n-C14:0) + H+ + Tetradecanoate (n-C14:0)  (periplasm)
   Genes: WP_034605868.1

119. Lysophospholipase L1 (2-acylglycerophosphoglycerol, n-C14:0) (periplasm)
   1-Acyl-sn-glycero-3-phosphoglycerol (n-C14:0) + H2O => Glycerophosphoglycerol + H+ + Tetradecanoate (n-C14:0)  (periplasm)
   Genes: WP_028444924.1 or WP_028446753.1

120. Phosphatidylglycerol phosphate phosphatase (periplasm, n-C14:1)
   H2O + Phosphatidylglycerophosphate (ditetradec-7-enoyl, n-C14:1) => Phosphatidylglycerol (ditetradec-7-enoyl, n-C14:1) + Phosphate  (periplasm)
   Genes: WP_028444574.1

121. Phospholipase A1 (phosphatidylglycerol, n-C14:1) (periplasm)
   H2O + Phosphatidylglycerol (ditetradec-7-enoyl, n-C14:1) => 2-Acyl-sn-glycero-3-phosphoglycerol (n-C14:1) + H+ + Tetradecenoate (n-C14:1)  (periplasm)
   Genes: WP_034605868.1

122. Phospholipase A2 (phosphatidylglycerol, n-C14:1) (periplasm)
   H2O + Phosphatidylglycerol (ditetradec-7-enoyl, n-C14:1) => 1-Acyl-sn-glycero-3-phosphoglycerol (n-C14:1) + H+ + Tetradecenoate (n-C14:1)  (periplasm)
   Genes: WP_034605868.1

123. Lysophospholipase L1 (2-acylglycerophosphoglycerol, n-C14:1) (periplasm)
   1-Acyl-sn-glycero-3-phosphoglycerol (n-C14:1) + H2O => Glycerophosphoglycerol + H+ + Tetradecenoate (n-C14:1)  (periplasm)
   Genes: WP_028444924.1 or WP_028446753.1

124. Phosphatidylglycerol phosphate phosphatase (periplasm, n-C16:0), EC 3.1.3.27
   H2O + Phosphatidylglycerophosphate (dihexadecanoyl, n-C16:0) => Phosphatidylglycerol (dihexadecanoyl, n-C16:0) + Phosphate  (periplasm)
   Genes: WP_028444574.1

125. Phospholipase A1 (phosphatidylglycerol, n-C16:0) (periplasm)
   H2O + Phosphatidylglycerol (dihexadecanoyl, n-C16:0) => 2-Acyl-sn-glycero-3-phosphoglycerol (n-C16:0) + H+ + Hexadecanoate (n-C16:0)  (periplasm)
   Genes: WP_034605868.1

126. Phospholipase A2 (phosphatidylglycerol, n-C16:0) (periplasm)
   H2O + Phosphatidylglycerol (dihexadecanoyl, n-C16:0) => 1-Acyl-sn-glycero-3-phosphoglycerol (n-C16:0) + H+ + Hexadecanoate (n-C16:0)  (periplasm)
   Genes: WP_034605868.1

127. Lysophospholipase L1 (2-acylglycerophosphoglycerol, n-C16:0) (periplasm)
   1-Acyl-sn-glycero-3-phosphoglycerol (n-C16:0) + H2O => Glycerophosphoglycerol + H+ + Hexadecanoate (n-C16:0)  (periplasm)
   Genes: WP_028444924.1 or WP_028446753.1

128. Phosphatidylglycerol phosphate phosphatase (periplasm, n-C16:1), EC 3.1.3.27
   H2O + Phosphatidylglycerophosphate (dihexadec-9-enoyl, n-C16:1) => Phosphatidylglycerol (dihexadec-9-enoyl, n-C16:1) + Phosphate  (periplasm)
   Genes: WP_028444574.1

129. Phospholipase A1 (phosphatidylglycerol, n-C16:1) (periplasm)
   H2O + Phosphatidylglycerol (dihexadec-9-enoyl, n-C16:1) => 2-Acyl-sn-glycero-3-phosphoglycerol (n-C16:1) + H+ + Hexadecenoate (n-C16:1)  (periplasm)
   Genes: WP_034605868.1

130. Phospholipase A2 (phosphatidylglycerol, n-C16:1) (periplasm)
   H2O + Phosphatidylglycerol (dihexadec-9-enoyl, n-C16:1) => 1-Acyl-sn-glycero-3-phosphoglycerol (n-C16:1) + H+ + Hexadecenoate (n-C16:1)  (periplasm)
   Genes: WP_034605868.1

131. Lysophospholipase L1 (2-acylglycerophosphoglycerol, n-C16:1) (periplasm)
   1-Acyl-sn-glycero-3-phosphoglycerol (n-C16:1) + H2O => Glycerophosphoglycerol + H+ + Hexadecenoate (n-C16:1)  (periplasm)
   Genes: WP_028444924.1 or WP_028446753.1

132. Phosphatidylglycerol phosphate phosphatase (periplasm, n-C18:0), EC 3.1.3.27
   H2O + Phosphatidylglycerophosphate (dioctadecanoyl, n-C18:0) => Phosphatidylglycerol (dioctadecanoyl, n-C18:0) + Phosphate  (periplasm)
   Genes: WP_028444574.1

133. Phospholipase A1 (phosphatidylglycerol, n-C18:0) (periplasm)
   H2O + Phosphatidylglycerol (dioctadecanoyl, n-C18:0) => 2-Acyl-sn-glycero-3-phosphoglycerol (n-C18:0) + H+ + Octadecanoate (n-C18:0)  (periplasm)
   Genes: WP_034605868.1

134. Phospholipase A2 (phosphatidylglycerol, n-C18:0) (periplasm)
   H2O + Phosphatidylglycerol (dioctadecanoyl, n-C18:0) => 1-Acyl-sn-glycero-3-phosphoglycerol (n-C18:0) + H+ + Octadecanoate (n-C18:0)  (periplasm)
   Genes: WP_034605868.1

135. Lysophospholipase L1 (2-acylglycerophosphoglycerol, n-C18:0) (periplasm)
   1-Acyl-sn-glycero-3-phosphoglycerol (n-C18:0) + H2O => Glycerophosphoglycerol + H+ + Octadecanoate (n-C18:0)  (periplasm)
   Genes: WP_028444924.1 or WP_028446753.1

136. Phosphatidylglycerol phosphate phosphatase (periplasm, n-C18:1), EC 3.1.3.27
   H2O + Phosphatidylglycerophosphate (dioctadec-11-enoyl, n-C18:1) => Phosphatidylglycerol (dioctadec-11-enoyl, n-C18:1) + Phosphate  (periplasm)
   Genes: WP_028444574.1

137. Phospholipase A1 (phosphatidylglycerol, n-C18:1) (periplasm)
   H2O + Phosphatidylglycerol (dioctadec-11-enoyl, n-C18:1) => 2-Acyl-sn-glycero-3-phosphoglycerol (n-C18:1) + H+ + Octadecenoate (n-C18:1)  (periplasm)
   Genes: WP_034605868.1

138. Phospholipase A2 (phosphatidylglycerol, n-C18:1) (periplasm)
   H2O + Phosphatidylglycerol (dioctadec-11-enoyl, n-C18:1) => 1-Acyl-sn-glycero-3-phosphoglycerol (n-C18:1) + H+ + Octadecenoate (n-C18:1)  (periplasm)
   Genes: WP_034605868.1

139. Lysophospholipase L1 (2-acylglycerophosphoglycerol, n-C18:1) (periplasm)
   1-Acyl-sn-glycero-3-phosphoglycerol (n-C18:1) + H2O => Glycerophosphoglycerol + H+ + Octadecenoate (n-C18:1)  (periplasm)
   Genes: WP_028444924.1 or WP_028446753.1

140. Phospholipase A1 (phosphatidate, n-C12:0) (periplasm), EC 3.1.1.32
   H2O + 1,2-didodecanoyl-sn-glycerol 3-phosphate => 2-dodecanoyl-sn-glycerol 3-phosphate + Dodecanoate (n-C12:0)  (periplasm)
   Genes: WP_034605868.1

141. Phospholipase A1 (phosphatidate, n-C14:0) (periplasm), EC 3.1.1.32
   H2O + 1,2-ditetradecanoyl-sn-glycerol 3-phosphate => 2-tetradecanoyl-sn-glycerol 3-phosphate + Tetradecanoate (n-C14:0)  (periplasm)
   Genes: WP_034605868.1

142. Phospholipase A1 (phosphatidate, n-C14:1) (periplasm), EC 3.1.1.32
   H2O + 1,2-ditetradec-7-enoyl-sn-glycerol 3-phosphate => 2-tetradec-7-enoyl-sn-glycerol 3-phosphate + Tetradecenoate (n-C14:1)  (periplasm)
   Genes: WP_034605868.1

143. Phospholipase A1 (phosphatidate, n-C16:0) (periplasm), EC 3.1.1.32
   H2O + 1,2-dihexadecanoyl-sn-glycerol 3-phosphate => 2-hexadecanoyl-sn-glycerol 3-phosphate + Hexadecanoate (n-C16:0)  (periplasm)
   Genes: WP_034605868.1

144. Phospholipase A1 (phosphatidate, n-C16:1) (periplasm)
   H2O + 1,2-dihexadec-9-enoyl-sn-glycerol 3-phosphate => 2-hexadec-9-enoyl-sn-glycerol 3-phosphate + Hexadecenoate (n-C16:1)  (periplasm)
   Genes: WP_034605868.1

145. Phospholipase A1 (phosphatidate, n-C18:0) (periplasm), EC 3.1.1.32
   H2O + 1,2-dioctadecanoyl-sn-glycerol 3-phosphate => 2-octadecanoyl-sn-glycerol 3-phosphate + Octadecanoate (n-C18:0)  (periplasm)
   Genes: WP_034605868.1

146. Phospholipase A1 (phosphatidate, n-C18:1) (periplasm)
   H2O + 1,2-dioctadec-11-enoyl-sn-glycerol 3-phosphate => 2-octadec-11-enoyl-sn-glycerol 3-phosphate + Octadecenoate (n-C18:1)  (periplasm)
   Genes: WP_034605868.1

147. Phospholipase A1 (phosphatidylethanolamine, n-C12:0) (periplasm)
   H2O + Phosphatidylethanolamine (didodecanoyl, n-C12:0) => 2-Acyl-sn-glycero-3-phosphoethanolamine (n-C12:0) + Dodecanoate (n-C12:0) + H+  (periplasm)
   Genes: WP_034605868.1

148. Phospholipase A1 (phosphatidylethanolamine, n-C14:0) (periplasm)
   H2O + Phosphatidylethanolamine (ditetradecanoyl, n-C14:0) => 2-Acyl-sn-glycero-3-phosphoethanolamine (n-C14:0) + H+ + Tetradecanoate (n-C14:0)  (periplasm)
   Genes: WP_034605868.1

149. Phospholipase A1 (phosphatidylethanolamine, n-C14:1) (periplasm)
   H2O + Phosphatidylethanolamine (ditetradec-7-enoyl, n-C14:1) => 2-Acyl-sn-glycero-3-phosphoethanolamine (n-C14:1) + H+ + Tetradecenoate (n-C14:1)  (periplasm)
   Genes: WP_034605868.1

150. Phospholipase A1 (phosphatidylethanolamine, n-C16:0) (periplasm), EC 3.1.1.32
   H2O + Phosphatidylethanolamine (dihexadecanoyl, n-C16:0) => 2-Acyl-sn-glycero-3-phosphoethanolamine (n-C16:0) + H+ + Hexadecanoate (n-C16:0)  (periplasm)
   Genes: WP_034605868.1

151. Phospholipase A1 (phosphatidylethanolamine, n-C16:1) (periplasm)
   H2O + Phosphatidylethanolamine (dihexadec-9enoyl, n-C16:1) => 2-Acyl-sn-glycero-3-phosphoethanolamine (n-C16:1) + H+ + Hexadecenoate (n-C16:1)  (periplasm)
   Genes: WP_034605868.1

152. Phospholipase A1 (phosphatidylethanolamine, n-C18:0) (periplasm), EC 3.1.1.32
   H2O + Phosphatidylethanolamine (dioctadecanoyl, n-C18:0) => 2-Acyl-sn-glycero-3-phosphoethanolamine (n-C18:0) + H+ + Octadecanoate (n-C18:0)  (periplasm)
   Genes: WP_034605868.1

153. Phospholipase A1 (phosphatidylethanolamine, n-C18:1) (periplasm)
   H2O + Phosphatidylethanolamine (dioctadec-11-enoyl, n-C18:1) => 2-Acyl-sn-glycero-3-phosphoethanolamine (n-C18:1) + H+ + Octadecenoate (n-C18:1)  (periplasm)
   Genes: WP_034605868.1

154. Phospholipase A2 (phosphatidate, n-C12:0) (periplasm), EC 3.1.1.4
   H2O + 1,2-didodecanoyl-sn-glycerol 3-phosphate => 1-dodecanoyl-sn-glycerol 3-phosphate + Dodecanoate (n-C12:0) + H+  (periplasm)
   Genes: WP_034605868.1

155. Lysophospholipase L1 (2-acylglycerophosphotidate, n-C12:0) (periplasm), EC 3.1.1.5
   1-dodecanoyl-sn-glycerol 3-phosphate + H2O => Dodecanoate (n-C12:0) + Glycerol 3-phosphate + H+  (periplasm)
   Genes: WP_028444924.1 or WP_028446753.1

156. Phospholipase A2 (phosphatidate, n-C14:0) (periplasm), EC 3.1.1.4
   H2O + 1,2-ditetradecanoyl-sn-glycerol 3-phosphate => 1-tetradecanoyl-sn-glycerol 3-phosphate + H+ + Tetradecanoate (n-C14:0)  (periplasm)
   Genes: WP_034605868.1

157. Lysophospholipase L1 (2-acylglycerophosphotidate, n-C14:0) (periplasm), EC 3.1.1.5
   1-tetradecanoyl-sn-glycerol 3-phosphate + H2O => Glycerol 3-phosphate + H+ + Tetradecanoate (n-C14:0)  (periplasm)
   Genes: WP_028444924.1 or WP_028446753.1

158. Phospholipase A2 (phosphatidate, n-C14:1) (periplasm), EC 3.1.1.4
   H2O + 1,2-ditetradec-7-enoyl-sn-glycerol 3-phosphate => 1-tetradec-7-enoyl-sn-glycerol 3-phosphate + H+ + Tetradecenoate (n-C14:1)  (periplasm)
   Genes: WP_034605868.1

159. Lysophospholipase L1 (2-acylglycerophosphotidate, n-C14:1) (periplasm), EC 3.1.1.5
   1-tetradec-7-enoyl-sn-glycerol 3-phosphate + H2O => Glycerol 3-phosphate + H+ + Tetradecenoate (n-C14:1)  (periplasm)
   Genes: WP_028444924.1 or WP_028446753.1

160. Phospholipase A2 (phosphatidate, n-C16:0) (periplasm), EC 3.1.1.4
   H2O + 1,2-dihexadecanoyl-sn-glycerol 3-phosphate => 1-hexadecanoyl-sn-glycerol 3-phosphate + H+ + Hexadecanoate (n-C16:0)  (periplasm)
   Genes: WP_034605868.1

161. Lysophospholipase L1 (2-acylglycerophosphotidate, n-C16:0) (periplasm), EC 3.1.1.5
   1-hexadecanoyl-sn-glycerol 3-phosphate + H2O => Glycerol 3-phosphate + H+ + Hexadecanoate (n-C16:0)  (periplasm)
   Genes: WP_028444924.1 or WP_028446753.1

162. Phospholipase A2 (phosphatidate, n-C16:1) (periplasm)
   H2O + 1,2-dihexadec-9-enoyl-sn-glycerol 3-phosphate => 1-hexadec-9-enoyl-sn-glycerol 3-phosphate + H+ + Hexadecenoate (n-C16:1)  (periplasm)
   Genes: WP_034605868.1

163. Lysophospholipase L1 (2-acylglycerophosphotidate, n-C16:1) (periplasm)
   1-hexadec-9-enoyl-sn-glycerol 3-phosphate + H2O => Glycerol 3-phosphate + H+ + Hexadecenoate (n-C16:1)  (periplasm)
   Genes: WP_028444924.1 or WP_028446753.1

164. Phospholipase A2 (phosphatidate, n-C18:0) (periplasm), EC 3.1.1.4
   H2O + 1,2-dioctadecanoyl-sn-glycerol 3-phosphate => 1-octadecanoyl-sn-glycerol 3-phosphate + H+ + Octadecanoate (n-C18:0)  (periplasm)
   Genes: WP_034605868.1

165. Lysophospholipase L1 (2-acylglycerophosphotidate, n-C18:0) (periplasm), EC 3.1.1.5
   1-octadecanoyl-sn-glycerol 3-phosphate + H2O => Glycerol 3-phosphate + H+ + Octadecanoate (n-C18:0)  (periplasm)
   Genes: WP_028444924.1 or WP_028446753.1

166. Phospholipase A2 (phosphatidate, n-C18:1) (periplasm)
   H2O + 1,2-dioctadec-11-enoyl-sn-glycerol 3-phosphate => 1-octadec-11-enoyl-sn-glycerol 3-phosphate + H+ + Octadecenoate (n-C18:1)  (periplasm)
   Genes: WP_034605868.1

167. Lysophospholipase L1 (2-acylglycerophosphotidate, n-C18:1) (periplasm)
   1-octadec-11-enoyl-sn-glycerol 3-phosphate + H2O => Glycerol 3-phosphate + H+ + Octadecenoate (n-C18:1)  (periplasm)
   Genes: WP_028444924.1 or WP_028446753.1

168. Phospholipase A2 (phosphatidylethanolamine, n-C12:0) (periplasm)
   H2O + Phosphatidylethanolamine (didodecanoyl, n-C12:0) => 1-Acyl-sn-glycero-3-phosphoethanolamine (n-C12:0) + Dodecanoate (n-C12:0) + H+  (periplasm)
   Genes: WP_034605868.1

169. Lysophospholipase L1 (2-acylglycerophosphoethanolamine, n-C12:0) (periplasm)
   1-Acyl-sn-glycero-3-phosphoethanolamine (n-C12:0) + H2O => Dodecanoate (n-C12:0) + Sn-Glycero-3-phosphoethanolamine + H+  (periplasm)
   Genes: WP_028444924.1 or WP_028446753.1

170. Phospholipase A2 (phosphatidylethanolamine, n-C14:0) (periplasm)
   H2O + Phosphatidylethanolamine (ditetradecanoyl, n-C14:0) => 1-Acyl-sn-glycero-3-phosphoethanolamine (n-C14:0) + H+ + Tetradecanoate (n-C14:0)  (periplasm)
   Genes: WP_034605868.1

171. Lysophospholipase L1 (2-acylglycerophosphoethanolamine, n-C14:0) (periplasm)
   1-Acyl-sn-glycero-3-phosphoethanolamine (n-C14:0) + H2O => Sn-Glycero-3-phosphoethanolamine + H+ + Tetradecanoate (n-C14:0)  (periplasm)
   Genes: WP_028444924.1 or WP_028446753.1

172. Phospholipase A2 (phosphatidylethanolamine, n-C14:1) (periplasm)
   H2O + Phosphatidylethanolamine (ditetradec-7-enoyl, n-C14:1) => 1-Acyl-sn-glycero-3-phosphoethanolamine (n-C14:1) + H+ + Tetradecenoate (n-C14:1)  (periplasm)
   Genes: WP_034605868.1

173. Lysophospholipase L1 (2-acylglycerophosphoethanolamine, n-C14:1) (periplasm)
   1-Acyl-sn-glycero-3-phosphoethanolamine (n-C14:1) + H2O => Sn-Glycero-3-phosphoethanolamine + H+ + Tetradecenoate (n-C14:1)  (periplasm)
   Genes: WP_028444924.1 or WP_028446753.1

174. Phospholipase A2 (phosphatidylethanolamine, n-C16:0) (periplasm)
   H2O + Phosphatidylethanolamine (dihexadecanoyl, n-C16:0) => 1-Acyl-sn-glycero-3-phosphoethanolamine (n-C16:0) + H+ + Hexadecanoate (n-C16:0)  (periplasm)
   Genes: WP_034605868.1

175. Lysophospholipase L1 (2-acylglycerophosphoethanolamine, n-C16:0) (periplasm)
   1-Acyl-sn-glycero-3-phosphoethanolamine (n-C16:0) + H2O => Sn-Glycero-3-phosphoethanolamine + H+ + Hexadecanoate (n-C16:0)  (periplasm)
   Genes: WP_028444924.1 or WP_028446753.1

176. Phospholipase A2 (phosphatidylethanolamine, n-C16:1) (periplasm)
   H2O + Phosphatidylethanolamine (dihexadec-9enoyl, n-C16:1) => 1-Acyl-sn-glycero-3-phosphoethanolamine (n-C16:1) + H+ + Hexadecenoate (n-C16:1)  (periplasm)
   Genes: WP_034605868.1

177. Lysophospholipase L1 (2-acylglycerophosphoethanolamine, n-C16:1) (periplasm)
   1-Acyl-sn-glycero-3-phosphoethanolamine (n-C16:1) + H2O => Sn-Glycero-3-phosphoethanolamine + H+ + Hexadecenoate (n-C16:1)  (periplasm)
   Genes: WP_028444924.1 or WP_028446753.1

178. Phospholipase A2 (phosphatidylethanolamine, n-C18:0) (periplasm)
   H2O + Phosphatidylethanolamine (dioctadecanoyl, n-C18:0) => 1-Acyl-sn-glycero-3-phosphoethanolamine (n-C18:0) + H+ + Octadecanoate (n-C18:0)  (periplasm)
   Genes: WP_034605868.1

179. Lysophospholipase L1 (2-acylglycerophosphoethanolamine, n-C18:0) (periplasm)
   1-Acyl-sn-glycero-3-phosphoethanolamine (n-C18:0) + H2O => Sn-Glycero-3-phosphoethanolamine + H+ + Octadecanoate (n-C18:0)  (periplasm)
   Genes: WP_028444924.1 or WP_028446753.1

180. Phospholipase A2 (phosphatidylethanolamine, n-C18:1) (periplasm)
   H2O + Phosphatidylethanolamine (dioctadec-11-enoyl, n-C18:1) => 1-Acyl-sn-glycero-3-phosphoethanolamine (n-C18:1) + H+ + Octadecenoate (n-C18:1)  (periplasm)
   Genes: WP_034605868.1

181. Lysophospholipase L1 (2-acylglycerophosphoethanolamine, n-C18:1) (periplasm)
   1-Acyl-sn-glycero-3-phosphoethanolamine (n-C18:1) + H2O => Sn-Glycero-3-phosphoethanolamine + H+ + Octadecenoate (n-C18:1)  (periplasm)
   Genes: WP_028444924.1 or WP_028446753.1

Subsystem: Glycerophospholipid metabolism